Oxidative phosphorylation in Gillisella terrae

Class: Energy metabolism. Proteins placed by automatic annotation (unreviewed entries).

Member: cytochrome-c oxidase (EC 7.1.1.9). Genes: ctaD (E6C51_09260, A0A4S3ZYK6), ccoN (E6C51_03350, A0A4S4A6E2)
  4 Fe(II)-[cytochrome c] + O2 + 8 H(+)(in) = 4 Fe(III)-[cytochrome c] + 2 H2O + 4 H(+)(out) [RHEA:11436]
Other members. Genes: ccoP (E6C51_03365, A0A4S4A6D7)
